Citrate cycle (TCA cycle) - Uncultured Sphingopyxis sp. UC10
KEGG pathway sphu00020
Organism: Uncultured Sphingopyxis sp. UC10 (Prokaryotes > Bacteria > Alphaproteobacteria > Sphingopyxis)
Projected from a reference pathway through KEGG orthologs, so not all of it need apply to this organism.
Class: Metabolism > Carbohydrate metabolism

The citrate cycle (TCA cycle, Krebs cycle) is an important aerobic pathway for the final steps of the oxidation of carbohydrates and fatty acids. The cycle starts with acetyl-CoA, the activated form of acetate, derived from glycolysis and pyruvate oxidation for carbohydrates and from beta oxidation of fatty acids. The two-carbon acetyl group in acetyl-CoA is transferred to the four-carbon compound of oxaloacetate to form the six-carbon compound of citrate. In a series of reactions two carbons in citrate are oxidized to CO2 and the reaction pathway supplies NADH for use in the oxidative phosphorylation and other metabolic processes. The pathway also supplies important precursor metabolites including 2-oxoglutarate. At the end of the cycle the remaining four-carbon part is transformed back to oxaloacetate. According to the genome sequence data, many organisms seem to lack genes for the full cycle, but contain genes for specific segments.

## Citrate cycle (TCA cycle, Krebs cycle) (module M00009, complete in this genome)
1) Acetyl-CoA + Oxaloacetate <=> Citrate. Citrate + CoA <=> Acetyl-CoA + H2O + Oxaloacetate (R00351, EC 2.3.3.1). Catalysed by citrate synthase: gltA (SPPYR_2160).
2) Citrate <=> Isocitrate. Citrate <=> cis-Aconitate + H2O (R01325, EC 4.2.1.3). Catalysed by aconitate hydratase: acnA (SPPYR_1231), acnA (SPPYR_3123). Then: Isocitrate <=> cis-Aconitate + H2O (R01900, EC 4.2.1.3). Catalysed by aconitate hydratase: acnA. Alternatively: Citrate <=> Isocitrate (R01324, EC 4.2.1.3). Catalysed by aconitate hydratase: acnA.
3) Isocitrate => 2-Oxoglutarate. Isocitrate + NADP+ <=> Oxalosuccinate + NADPH + H+ (R01899, EC 1.1.1.42). Catalysed by isocitrate dehydrogenase: icd (SPPYR_0823). Then: Oxalosuccinate <=> 2-Oxoglutarate + CO2 (R00268, EC 1.1.1.42). Catalysed by isocitrate dehydrogenase: icd. Alternatively: Isocitrate + NADP+ <=> 2-Oxoglutarate + CO2 + NADPH + H+ (R00267, EC 1.1.1.42). Catalysed by isocitrate dehydrogenase: icd.
4) 2-Oxoglutarate + Enzyme N6-(lipoyl)lysine => [Dihydrolipoyllysine-residue succinyltransferase] S-succinyldihydrolipoyllysine. 2-Oxoglutarate + Thiamin diphosphate <=> 3-Carboxy-1-hydroxypropyl-ThPP + CO2 (R00621, EC 1.2.4.2). Catalysed by 2-oxoglutarate dehydrogenase E1 component: sucA (SPPYR_2754). Then: 3-Carboxy-1-hydroxypropyl-ThPP + Enzyme N6-(lipoyl)lysine <=> [Dihydrolipoyllysine-residue succinyltransferase] S-succinyldihydrolipoyllysine + Thiamin diphosphate (R03316, EC 1.2.4.2). Catalysed by 2-oxoglutarate dehydrogenase E1 component: sucA. Alternatively: 2-Oxoglutarate + Enzyme N6-(lipoyl)lysine <=> [Dihydrolipoyllysine-residue succinyltransferase] S-succinyldihydrolipoyllysine + CO2 (R01700, EC 1.2.4.2). Catalysed by 2-oxoglutarate dehydrogenase E1 component: sucA.
5) [Dihydrolipoyllysine-residue succinyltransferase] S-succinyldihydrolipoyllysine <=> Succinyl-CoA + Enzyme N6-(dihydrolipoyl)lysine. Succinyl-CoA + Enzyme N6-(dihydrolipoyl)lysine <=> CoA + [Dihydrolipoyllysine-residue succinyltransferase] S-succinyldihydrolipoyllysine (R02570, EC 2.3.1.61). Catalysed by 2-oxoglutarate dehydrogenase E2 component (dihydrolipoamide succinyltransferase): sucB (SPPYR_2752).
6) Enzyme N6-(dihydrolipoyl)lysine <=> Enzyme N6-(lipoyl)lysine. Enzyme N6-(dihydrolipoyl)lysine + NAD+ <=> Enzyme N6-(lipoyl)lysine + NADH + H+ (R07618, EC 1.8.1.4). Catalysed by dihydrolipoyl dehydrogenase: lpd (SPPYR_1907), lpd (SPPYR_2751).
- Alternative to steps 4-5: 2-Oxoglutarate <=> Succinyl-CoA. 2 Reduced ferredoxin + Succinyl-CoA + CO2 + 2 H+ <=> 2 Oxidized ferredoxin + 2-Oxoglutarate + CoA (R01197, EC 1.2.7.11, 1.2.7.3). Catalysed by 2-oxoglutarate/2-oxoacid ferredoxin oxidoreductase subunit alpha: korA (SPPYR_1684); 2-oxoglutarate/2-oxoacid ferredoxin oxidoreductase subunit beta: korB (SPPYR_1687).
7) Succinyl-CoA <=> Succinate. ATP + Succinate + CoA <=> ADP + Orthophosphate + Succinyl-CoA (R00405, EC 6.2.1.5). Catalysed by succinyl-CoA synthetase alpha subunit: sucD (SPPYR_2757); succinyl-CoA synthetase beta subunit: sucC (SPPYR_0216).
8) Succinate <=> Fumarate. Quinone + Succinate <=> Hydroquinone + Fumarate (R02164, EC 1.3.5.1). Catalysed by succinate dehydrogenase flavoprotein subunit: sdhA (SPPYR_3348); succinate dehydrogenase iron-sulfur subunit: sdhB (SPPYR_2762); succinate dehydrogenase cytochrome b subunit: SPPYR_3350; succinate dehydrogenase membrane anchor subunit: SPPYR_3349.
9) Fumarate <=> (S)-Malate. (S)-Malate <=> Fumarate + H2O (R01082, EC 4.2.1.2). Catalysed by fumarate hydratase, class I: SPPYR_0203; fumarate hydratase, class II: fumC (SPPYR_3171).
10) (S)-Malate <=> Oxaloacetate. (S)-Malate + NAD+ <=> Oxaloacetate + NADH + H+ (R00342, EC 1.1.1.37). Catalysed by malate dehydrogenase: mdh (SPPYR_2758).

## Pyruvate oxidation, pyruvate => acetyl-CoA (module M00307, complete in this genome)
1) Pyruvate + Thiamin diphosphate => 2-(alpha-Hydroxyethyl)thiamine diphosphate. Pyruvate + Thiamin diphosphate <=> 2-(alpha-Hydroxyethyl)thiamine diphosphate + CO2 (R00014, EC 1.2.4.1). Catalysed by pyruvate dehydrogenase E1 component subunit alpha: pdhA (SPPYR_2214); pyruvate dehydrogenase E1 component subunit beta: pdhB (SPPYR_2213); pyruvate dehydrogenase E1 component: SPPYR_1270.
2) 2-(alpha-Hydroxyethyl)thiamine diphosphate + Enzyme N6-(lipoyl)lysine <=> [Dihydrolipoyllysine-residue acetyltransferase] S-acetyldihydrolipoyllysine + Thiamin diphosphate (R03270, EC 1.2.4.1). Catalysed by pyruvate dehydrogenase E1 component subunit alpha: pdhA; pyruvate dehydrogenase E1 component subunit beta: pdhB; pyruvate dehydrogenase E1 component: SPPYR_1270.
3) [Dihydrolipoyllysine-residue acetyltransferase] S-acetyldihydrolipoyllysine <=> Acetyl-CoA + Enzyme N6-(dihydrolipoyl)lysine. Acetyl-CoA + Enzyme N6-(dihydrolipoyl)lysine <=> CoA + [Dihydrolipoyllysine-residue acetyltransferase] S-acetyldihydrolipoyllysine (R02569, EC 2.3.1.12). Catalysed by pyruvate dehydrogenase E2 component (dihydrolipoyllysine-residue acetyltransferase): pdhC (SPPYR_1905).
- Alternative to steps 1-3: Pyruvate => Acetyl-CoA. Pyruvate + CoA + NAD+ <=> Acetyl-CoA + CO2 + NADH + H+ (R00209, EC 1.2.1.104). Catalysed by pyruvate dehydrogenase E1 component subunit alpha: pdhA; pyruvate dehydrogenase E1 component subunit beta: pdhB; pyruvate dehydrogenase E1 component: SPPYR_1270; dihydrolipoyl dehydrogenase: lpd; pyruvate dehydrogenase E2 component (dihydrolipoyllysine-residue acetyltransferase): pdhC. Alternatively: 2 Reduced ferredoxin + Acetyl-CoA + CO2 + 2 H+ <=> 2 Oxidized ferredoxin + Pyruvate + CoA (R01196, EC 1.2.7.11). Catalysed by 2-oxoglutarate/2-oxoacid ferredoxin oxidoreductase subunit alpha: korA; 2-oxoglutarate/2-oxoacid ferredoxin oxidoreductase subunit beta: korB.
4) Enzyme N6-(dihydrolipoyl)lysine <=> Enzyme N6-(lipoyl)lysine. Reaction R07618 (lpd), as in step 6 of module M00009.

## Further reactions
- Oxaloacetate => Phosphoenolpyruvate. ATP + Oxaloacetate <=> ADP + Phosphoenolpyruvate + CO2 (R00341, EC 4.1.1.49). Catalysed by phosphoenolpyruvate carboxykinase (ATP): pck (SPPYR_0091).

## Modules complete in this genome
- Citrate cycle, first carbon oxidation, oxaloacetate => 2-oxoglutarate (M00010)
- Citrate cycle, second carbon oxidation, 2-oxoglutarate => oxaloacetate (M00011)
- Gluconeogenesis, oxaloacetate => fructose-6P (M00003)
- Citrate cycle (TCA cycle, Krebs cycle) (M00009)
- Pyruvate oxidation, pyruvate => acetyl-CoA (M00307)
